Organism: Pelosinus fermentans JBW45, genome GCF_000271665.2 (Negativicutes); 32 of 33 orthologous groups of one pathway present.

- RplA, Ribosomal protein L1 (COG0081): JBW_RS19215 (WP_007955610.1, 233 aa)
- RplB, Ribosomal protein L2 (COG0090): JBW_RS19145 (WP_007961548.1, 275 aa)
- RplC, Ribosomal protein L3 (COG0087): JBW_RS19160 (WP_007961544.1, 213 aa)
- RplD, Ribosomal protein L4 (COG0088): JBW_RS19155 (WP_007961546.1, 209 aa)
- RplE, Ribosomal protein L5 (COG0094): JBW_RS19100 (WP_007937705.1, 179 aa)
- RplF, Ribosomal protein L6P/L9E (COG0097): JBW_RS19085 (WP_007961555.1, 183 aa)
- RplI, Ribosomal protein L9 (COG0359): JBW_RS23440 (WP_007954772.1, 148 aa)
- RplJ, Ribosomal protein L10 (COG0244): JBW_RS19210 (WP_007955612.1, 176 aa)
- RplK, Ribosomal protein L11 (COG0080): JBW_RS19220 (WP_007955608.1, 141 aa)
- RplL, Ribosomal protein L7/L12 (COG0222): JBW_RS19205 (WP_007955614.1, 122 aa)
- RplM, Ribosomal protein L13 (COG0102): JBW_RS18980 (WP_007961573.1, 145 aa)
- RplN, Ribosomal protein L14 (COG0093): JBW_RS19110 (WP_007937713.1, 122 aa)
- RplO, Ribosomal protein L15 (COG0200): JBW_RS19065 (WP_007961558.1, 146 aa)
- RplP, Ribosomal protein L16/L10AE (COG0197): JBW_RS19125 (WP_007937719.1, 151 aa)
- RplQ, Ribosomal protein L17 (COG0203): JBW_RS19010 (WP_007937665.1, 112 aa)
- RplR, Ribosomal protein L18 (COG0256): JBW_RS19080 (WP_007961556.1, 120 aa)
- RplS, Ribosomal protein L19 (COG0335): JBW_RS10635 (WP_007952934.1, 113 aa)
- RplT, Ribosomal protein L20 (COG0292): JBW_RS12460 (WP_007952619.1, 118 aa)
- RplU, Ribosomal protein L21 (COG0261): JBW_RS08690 (WP_007936218.1, 103 aa)
- RplV, Ribosomal protein L22 (COG0091): JBW_RS19135 (WP_007937723.1, 110 aa)
- RplW, Ribosomal protein L23 (COG0089): JBW_RS19150 (WP_007937727.1, 95 aa)
- RplX, Ribosomal protein L24 (COG0198): JBW_RS19105 (WP_007937707.1, 110 aa)
- RpmA, Ribosomal protein L27 (COG0211): JBW_RS08700 (WP_007936222.1, 96 aa)
- RpmB, Ribosomal protein L28 (COG0227): JBW_RS11110 (WP_007934404.1, 63 aa)
- RpmC, Ribosomal protein L29 (COG0255): JBW_RS19120 (WP_007937717.1, 65 aa)
- RpmD, Ribosomal protein L30/L7E (COG1841): JBW_RS19070 (WP_007937694.1, 61 aa)
- RpmE, Ribosomal protein L31 (COG0254): JBW_RS02660 (WP_007958807.1, 67 aa)
- RpmF, Ribosomal protein L32 (COG0333): JBW_RS10520 (WP_007934595.1, 60 aa)
- RpmG, Ribosomal protein L33 (COG0267): JBW_RS24215 (WP_007937822.1, 49 aa)
- RpmH, Ribosomal protein L34 (COG0230): JBW_RS23680 (WP_007936133.1, 44 aa)
- RpmI, Ribosomal protein L35 (COG0291): JBW_RS12465 (WP_007934943.1, 65 aa)
- RpmJ, Ribosomal protein L36 (COG0257): JBW_RS19035 (WP_007937679.1, 37 aa)
Not found in this genome: RplY (COG1825)

Pathway or system: Ribosome 50S subunit.
